Hydrogen sulfide biosynthesis in Paenibacillus anaericanus

Class: Sulfur metabolism. Proteins placed by automatic annotation (unreviewed entries).

Sub-pathway: sulfite from sulfate
Step 1 of 3: sulfate adenylyltransferase (EC 2.7.7.4). Genes: sat (EJP82_23175, A0A433Y1M7)
  sulfate + ATP + H(+) = adenosine 5'-phosphosulfate + diphosphate [RHEA:18133]

Sub-pathway: hydrogen sulfide from sulfite (NADPH route)
Step 1 of 1: assimilatory sulfite reductase (NADPH) (EC 1.8.1.2). Genes: cysI (EJP82_14925, A0A3S1EH25)
  hydrogen sulfide + 3 NADP(+) + 3 H2O = sulfite + 3 NADPH + 4 H(+) [RHEA:13801]
